Quorum sensing - Clostridium felsineum DSM 794
KEGG pathway cfb02024
Organism: Clostridium felsineum DSM 794 (Prokaryotes > Bacteria > Clostridia > Clostridium)
Projected from a reference pathway through KEGG orthologs, so not all of it need apply to this organism.
Class: Cellular Processes > Cellular community - prokaryotes

Interactions and regulation (reference wiring, genes placed by orthology)
  Key: -> activation, -| inhibition, => induced expression, =| repressed expression, --- binding, -+- dissociation, ..> indirect effect, -/- lost interaction, ... state change.
  CLFE_000330 [agrC] -> agrA (phosphorylation)
  agrA => agrA; CLFE_000330 [agrC]; agrB_1
  luxS is linked to R-THMF (relation type not given)
  agrB_1 is linked to CLFE_000330 [agrC] via GBAP

Genes
  CLFE_016420: phospholipase C [K01114; EC 3.1.4.3]
  plc (CLFE_048390): Phospholipase C [K01114; EC 3.1.4.3]
  CLFE_042270: hypothetical protein [K01218; EC 3.2.1.78]
  trpE (CLFE_007580): anthranilate synthase component I [K01657; EC 4.1.3.27]
  pabA (CLFE_007590): anthranilate synthase component II [K01658; EC 4.1.3.27]
  menE_2 (CLFE_005510): 2-succinylbenzoate--CoA ligase [K01897; EC 6.2.1.3]
  dppD (CLFE_007270): Dipeptide transport ATP-binding protein DppD [K02031]
  oppD_4 (CLFE_044350): Oligopeptide transport ATP-binding protein OppD [K02031]
  oppF_4 (CLFE_007260): Oligopeptide transport ATP-binding protein OppF [K02032]
  oppF_5 (CLFE_044340): Oligopeptide transport ATP-binding protein OppF [K02032]
  dppB_1 (CLFE_007290): Dipeptide transport system permease protein DppB [K02033]
  dppB_2 (CLFE_030040): Dipeptide transport system permease protein DppB [K02033]
  dppB_3 (CLFE_044370): Dipeptide transport system permease protein DppB [K02033]
  oppC_4 (CLFE_007280): Oligopeptide transport system permease protein OppC [K02034]
  dppC (CLFE_044360): Dipeptide transport system permease protein DppC [K02034]
  appA_1 (CLFE_007300): Oligopeptide-binding protein AppA [K02035]
  appA_2 (CLFE_030050): Oligopeptide-binding protein AppA [K02035]
  CLFE_044380: hypothetical protein [K02035]
  secA (CLFE_010690): preprotein translocase subunit SecA [K03070; EC 7.4.2.8]
  secE (CLFE_007730): preprotein translocase subunit SecE [K03073]
  secG (CLFE_036540): preprotein translocase subunit SecG [K03075]
  secY (CLFE_008070): preprotein translocase subunit SecY [K03076]
  ffh (CLFE_022250): signal recognition particle subunit SRP54 [K03106; EC 3.6.5.4]
  ftsY (CLFE_022230): fused signal recognition particle receptor [K03110]
  yidC (CLFE_001070): YidC/Oxa1 family membrane protein insertase [K03217]
  hfq (CLFE_023190): host factor-I protein [K03666]
  luxS (CLFE_009730): S-ribosylhomocysteine lyase [K07173; EC 4.4.1.21]
  kdpE (CLFE_002090): two-component system, OmpR family, KDP operon response regulator KdpE [K07667]
  spo0A (CLFE_024110): two-component system, response regulator, stage 0 sporulation protein A [K07699]
  CLFE_000330: hypothetical protein [K07706; EC 2.7.13.3]
  agrA (CLFE_000320): two-component system, LytTR family, response regulator AgrA [K07707]
  agrB_1 (CLFE_000350): accessory gene regulator B [K07813]
  CLFE_003630: hypothetical protein [K09936]
  CLFE_026750: hypothetical protein [K09936]
  oppF_1 (CLFE_002470): Oligopeptide transport ATP-binding protein OppF [K10823]
  oppF_2 (CLFE_002510): Oligopeptide transport ATP-binding protein OppF [K10823]
  oppF_3 (CLFE_002580): Oligopeptide transport ATP-binding protein OppF [K10823]
  ribD (CLFE_037780): diaminohydroxyphosphoribosylaminopyrimidine deaminase / 5-amino-6-(5-phosphoribosylamino)uracil reductase [K11752; EC 3.5.4.26, 1.1.1.193]
  oppA_1 (CLFE_002430): Oligopeptide-binding protein OppA [K15580]
  oppA_2 (CLFE_002520): Oligopeptide-binding protein OppA [K15580]
  oppA_3 (CLFE_002540): Oligopeptide-binding protein OppA [K15580]
  oppA_4 (CLFE_014120): Oligopeptide-binding protein OppA [K15580]
  oppB_1 (CLFE_002440): Oligopeptide transport system permease protein OppB [K15581]
  oppB_2 (CLFE_002480): Oligopeptide transport system permease protein OppB [K15581]
  oppB_3 (CLFE_002550): Oligopeptide transport system permease protein OppB [K15581]
  oppC_1 (CLFE_002450): Oligopeptide transport system permease protein OppC [K15582]
  oppC_2 (CLFE_002490): Oligopeptide transport system permease protein OppC [K15582]
  oppC_3 (CLFE_002560): Oligopeptide transport system permease protein OppC [K15582]
  oppD_1 (CLFE_002460): Oligopeptide transport ATP-binding protein OppD [K15583]
  oppD_2 (CLFE_002500): Oligopeptide transport ATP-binding protein OppD [K15583]
  oppD_3 (CLFE_002570): Oligopeptide transport ATP-binding protein OppD [K15583]
  CLFE_048340: Putative multidrug export ATP-binding\/permease protein [K20485]
